Organism: Saccharospirillum mangrovi HK-33, genome GCF_003367315.1 (Gammaproteobacteria); 12 of 16 orthologous groups of one pathway present.

- RsmA, 16S rRNA A1518 and A1519 N6-dimethyltransferase RsmA/KsgA/DIM1 (COG0030; EC 2.1.1.182): DW349_RS13505 (WP_108126477.1, 263 aa)
- RsmB, 16S rRNA C967 or C1407 C5-methylase, RsmB/RsmF family (COG0144; EC 2.1.1.176): DW349_RS01820 (WP_108127514.1, 422 aa), DW349_RS16930 (WP_198650547.1, 432 aa)
- RsmC, 16S rRNA G1207 or 23S rRNA G1835 methylase RsmC/RlmG (COG2813; EC 2.1.1.172;EC 2.1.1.174): DW349_RS07120 (WP_108124624.1, 324 aa), DW349_RS08495 (WP_108127650.1, 376 aa)
- RsmD, 16S rRNA G966 N2-methylase RsmD (COG0742; EC 2.1.1.171): DW349_RS04280 (WP_108126092.1, 195 aa)
- RsmE, 16S rRNA U1498 N3-methylase RsmE (COG1385; EC 2.1.1.193): DW349_RS16665 (WP_108124312.1, 242 aa)
- RsmG, 16S rRNA G527 N7-methylase RsmG (COG0357; EC 2.1.1.170): DW349_RS01245 (WP_108125865.1, 211 aa)
- RmsH, 16S rRNA C1402 N4-methylase RsmH (COG0275; EC 2.1.1.199): DW349_RS04665 (WP_108126024.1, 312 aa)
- RsmI, 16S rRNA C1402 (ribose-2'-O) methylase RsmI (COG0313; EC 2.1.1.198): DW349_RS04650 (WP_108126025.1, 290 aa)
- RimM, 16S rRNA maturation factor RimM (COG0806): DW349_RS07285 (WP_198650424.1, 178 aa)
- RsuA, 16S rRNA U516 or 23S rRNA U2605 pseudouridylate synthase RsuA (COG1187; EC 5.4.99.19): DW349_RS09135 (WP_108127018.1, 236 aa), DW349_RS10115 (WP_108125505.1, 326 aa)
- YbeY, 16S rRNA maturation RNase YbeY (COG0319): DW349_RS05140 (WP_108125934.1, 163 aa)
- RlmE, 16S rRNA U1369 methylase RlmE/FtsJ (COG0293): DW349_RS04360 (WP_108126076.1, 206 aa)
Not found in this genome: IMP4 (COG2136), Nop10 (COG2260), Tsr3 (COG2042), GAR1 (COG3277)

Pathway or system: 16S rRNA modification.
